Organism: Brassica rapa
Source: MapMan bin assignment (PLAZA 5.0)

Genes assigned to this bin (1):
- BraA09t38412Z

MapMan bin: RNA processing > RNA modification > mRNA methylation > adenosine N6-methylation > adenosine N6-methyltransferase complex > component MTA
Identifier: 16.5.8.1.1.1
Parent bin: RNA processing > RNA modification > mRNA methylation > adenosine N6-methylation > adenosine N6-methyltransferase complex
